Two-component system - Pseudomonas xanthosomatis
KEGG pathway pxa02020
Organism: Pseudomonas xanthosomatis (Prokaryotes > Bacteria > other Gammaproteobacteria > Pseudomonas)
Projected from a reference pathway through KEGG orthologs, so not all of it need apply to this organism.
Class: Environmental Information Processing > Signal transduction

Interactions and regulation (reference wiring, genes placed by orthology):
  Orthophosphate is linked to phoR (relation type not given).
  phoR activates phoB by phosphorylation.
  Magnesium cation is linked to KSS93_09605 [phoQ] (relation type not given).
  KSS93_09605 [phoQ] activates KSS93_09600 [phoP] by phosphorylation.
  Polymyxin B is linked to KSS93_09605 [phoQ] (relation type not given).
  Potassium cation is linked to KSS93_03305 [envZ] (relation type not given).
  KSS93_03305 [envZ] activates ompR by phosphorylation.
  KSS93_09580 [rstB] activates KSS93_09575 [rstA] by phosphorylation.
  creC activates creB by phosphorylation.
  KSS93_13310 [cpxR]/KSS93_22185 [cpxR] induces expression of KSS93_08840 [degP].
  csrA induces expression of KSS93_09680 [barA].
  KSS93_09680 [barA] activates uvrY by phosphorylation.
  Copper is linked to KSS93_08875 [cusS]/KSS93_11975 [cusS]/KSS93_25175 [cusS] (relation type not given).
  KSS93_08875 [cusS]/KSS93_11975 [cusS]/KSS93_25175 [cusS] activates KSS93_08880 [cusR]/KSS93_11980 [cusR]/KSS93_25170 [cusR] by phosphorylation.
  KSS93_10220 [evgS]/KSS93_11685 [evgS]/KSS93_17100 [evgS] activates KSS93_09130 [evgA]/KSS93_10215 [evgA]/KSS93_11690 [evgA] by phosphorylation.
  L-Noradrenaline/L-Adrenaline activates KSS93_20940 [qseC].
  KSS93_20940 [qseC] activates KSS93_20945 [qseB] by phosphorylation.
  KSS93_20945 [qseB] induces expression of KSS93_21765 [fliC], KSS93_21620 [fliA] and motA/KSS93_21595 [motA].
  Potassium cation activates KSS93_20605 [kdpD].
  KSS93_20605 [kdpD] activates KSS93_20600 [kdpE] by phosphorylation.
  KSS93_20600 [kdpE] induces expression of kdpA, kdpB, kdpC and kdpF.
  KSS93_08795 [tctE] activates KSS93_08790 [tctD] by phosphorylation.
  KSS93_08790 [tctD] induces expression of KSS93_08770 [tctA], KSS93_08775 [tctB] and KSS93_08780 [tctC].
  KSS93_26295 [pprA] activates KSS93_26310 [pprB] by phosphorylation.
  KSS93_26310 [pprB] induces expression of KSS93_12640 [cupE] group (KSS93_12640 [cupE], KSS93_12625 [cupE], KSS93_12615 [cupE], KSS93_12620 [cupE], KSS93_12610 [cupE], KSS93_12630 [fimC], KSS93_11005 [fimD], KSS93_12635 [fimD], KSS93_25145 [fimD]), KSS93_13240 [flp]/KSS93_26355 [flp] and cpaB group (cpaB, KSS93_13225 [cpaC], KSS93_26345 [cpaC], KSS93_13215 [cpaE], KSS93_26340 [cpaE], KSS93_13210 [cpaF], KSS93_26335 [cpaF], KSS93_13205 [tadB], KSS93_26330 [tadB], KSS93_13200 [tadC], KSS93_26325 [tadC], KSS93_26320 [tadD], KSS93_26290 [tadG]).
  Nitrogen is linked to glnL (relation type not given).
  glnL activates ntrC by phosphorylation.
  ntrC induces expression of glnT group (glnT, glnA, KSS93_13375 [glnA], KSS93_16545 [glnA], KSS93_22465 [glnA], KSS93_00935 [glnA], KSS93_00940 [glnA], KSS93_02495 [glnA]).
  Succinate/(S)-Malate/L-Aspartate is linked to KSS93_08670 [dctB]/KSS93_03435 [dctB] (relation type not given).
  KSS93_08670 [dctB]/KSS93_03435 [dctB] activates KSS93_08665 [dctD]/KSS93_03430 [dctD] by phosphorylation.
  KSS93_08665 [dctD]/KSS93_03430 [dctD] induces expression of KSS93_09610 [dctA] group (KSS93_09610 [dctA], KSS93_12190 [dctA], KSS93_13090 [dctA], KSS93_17745 [dctA]).
  KSS93_01520 [kinB] activates algB by phosphorylation.
  algB induces expression of KSS93_07790 [algD].
  KSS93_24480 [rpoN] induces expression of KSS93_07350 [pilA].
  L-Noradrenaline/L-Adrenaline is linked to KSS93_20940 [qseC] (relation type not given).
  The complex of KSS93_04165 [pilJ] + KSS93_04170 [chpA] + KSS93_04160 [pilI] activates pilG and pilH by phosphorylation.
  The complex of KSS93_21605 [cheA]/KSS93_03370 [cheA] + KSS93_11735 [aer] group (KSS93_11735 [aer], KSS93_12200 [aer], KSS93_22290 [aer], KSS93_25135 [aer], KSS93_08485 [mcp], KSS93_09915 [mcp], KSS93_10560 [mcp], KSS93_11420 [mcp], KSS93_11775 [mcp], KSS93_12135 [mcp], KSS93_12160 [mcp], KSS93_16265 [mcp], KSS93_17105 [mcp], KSS93_17540 [mcp], KSS93_18120 [mcp], KSS93_18475 [mcp], KSS93_20390 [mcp], KSS93_20580 [mcp], KSS93_20715 [mcp], KSS93_22435 [mcp], KSS93_22955 [mcp], KSS93_25235 [mcp], KSS93_25300 [mcp], KSS93_25410 [mcp], KSS93_26015 [mcp], KSS93_26250 [mcp], KSS93_00115 [mcp], KSS93_02695 [mcp], KSS93_03365 [mcp], KSS93_03385 [mcp], KSS93_03905 [mcp], KSS93_04010 [mcp], KSS93_04015 [mcp], KSS93_19985 [mcp]) + KSS93_21575 [cheW]/KSS93_21580 [cheW]/KSS93_03360 [cheW] activates KSS93_21615 [cheY]/KSS93_03380 [cheY], KSS93_14165 [cheB] group (KSS93_14165 [cheB], KSS93_21600 [cheB], KSS93_03350 [cheB], KSS93_16660 [cheBR]) and KSS93_11835 [cheV]/KSS93_21905 [cheV]/KSS93_25120 [cheV] by phosphorylation.
  KSS93_14165 [cheB] group inhibits KSS93_11735 [aer] group by demethylation.
  cheR group (cheR, KSS93_14160 [cheR], KSS93_03355 [cheR], KSS93_16660 [cheBR]) activates KSS93_11735 [aer] group by methylation.
  The complex of KSS93_23825 [wspA] + KSS93_23820 [wspB]/KSS93_23810 [wspD] + KSS93_23805 [wspE] activates KSS93_23795 [wspR] and KSS93_23800 [wspF] by phosphorylation.
  KSS93_23800 [wspF] inhibits KSS93_23825 [wspA] by demethylation.
  KSS93_23795 [wspR] is linked to 3',5'-Cyclic diGMP (relation type not given).
  Fe-enterobactin is linked to KSS93_09690 [pfeS]/KSS93_06185 [pfeS] (relation type not given).
  KSS93_09690 [pfeS]/KSS93_06185 [pfeS] activates KSS93_09685 [pfeR]/KSS93_06190 [pfeR] by phosphorylation.
  KSS93_09685 [pfeR]/KSS93_06190 [pfeR] induces expression of KSS93_06180 [fepA].
  KSS93_23815 [wspC] activates KSS93_23825 [wspA] by methylation.
  KSS93_02940 [algR] induces expression of KSS93_07790 [algD].
  fleQ induces expression of KSS93_21735 [flrB].
  KSS93_21735 [flrB] activates KSS93_21730 [flrC] by phosphorylation.
  KSS93_24480 [rpoN] induces expression of KSS93_21735 [flrB].
  KSS93_24480 [rpoN] induces expression of KSS93_09010 [aauS].
  KSS93_09010 [aauS] activates KSS93_09005 [aauR] by phosphorylation.
  KSS93_09005 [aauR] induces expression of KSS93_19540 [aspQ], KSS93_09015 [gltL], KSS93_09020 [gltK], KSS93_09025 [gltJ] and KSS93_09030 [gltI].
  L-Glutamate is linked to KSS93_09010 [aauS] (relation type not given).
  KSS93_24630 [regB] activates KSS93_24625 [regA] by phosphorylation.
  KSS93_24625 [regA] induces expression of petA, KSS93_08010 [CYTB], KSS93_08015 [CYC1], ccoN, ccoO, KSS93_21060 [ccoQ]/KSS93_21100 [ccoQ], ccoP, KSS93_25945 [cydA] and cydB.
  KSS93_10905 [sagS] activates KSS93_21685 [hptB] by phosphorylation.
  KSS93_21685 [hptB] activates KSS93_21690 [hsbR] by phosphorylation.
  KSS93_21690 [hsbR] inhibits KSS93_21695 [hsbA] by phosphorylation.
  KSS93_21695 [hsbA] inhibits flgM.
  flgM inhibits KSS93_21620 [fliA].
  KSS93_20700 [two-component system, sensor histidine kinase] activates KSS93_21685 [hptB] by phosphorylation.

Genes:
  phoR (KSS93_02390): phosphate regulon sensor histidine kinase PhoR [K07636; EC 2.7.13.3]
  phoB (KSS93_02395): phosphate regulon transcriptional regulator PhoB [K07657]
  KSS93_18600: phosphate ABC transporter substrate-binding/OmpA family protein [K02040]
  KSS93_02350: phosphate ABC transporter substrate-binding protein PstS [K02040]
  KSS93_09605: ATP-binding protein [K07637; EC 2.7.13.3]
  KSS93_09600: response regulator transcription factor [K07660]
  KSS93_03305: HAMP domain-containing protein [K07638; EC 2.7.13.3]
  ompR (KSS93_03300): two-component system response regulator OmpR [K07659]
  KSS93_13310: response regulator transcription factor [K07662]
  KSS93_22185: response regulator transcription factor [K07662]
  KSS93_09580: HAMP domain-containing protein [K07639; EC 2.7.13.3]
  KSS93_09575: response regulator transcription factor [K07661]
  KSS93_08840: DegQ family serine endoprotease [K04771; EC 3.4.21.107]
  creC (KSS93_00025): two-component system sensor histidine kinase CreC [K07641; EC 2.7.13.3]
  creB (KSS93_00030): two-component system response regulator CreB [K07663]
  KSS93_19070: MdtA/MuxA family multidrug efflux RND transporter periplasmic adaptor subunit [K07799]
  KSS93_19065: MdtB/MuxB family multidrug efflux RND transporter permease subunit [K07788]
  KSS93_19060: efflux RND transporter permease subunit [K07789]
  KSS93_08875: heavy metal sensor histidine kinase [K07644; EC 2.7.13.3]
  KSS93_11975: heavy metal sensor histidine kinase [K07644; EC 2.7.13.3]
  KSS93_25175: heavy metal sensor histidine kinase [K07644; EC 2.7.13.3]
  KSS93_08880: heavy metal response regulator transcription factor [K07665]
  KSS93_11980: heavy metal response regulator transcription factor [K07665]
  KSS93_25170: heavy metal response regulator transcription factor [K07665]
  KSS93_20940: sensor histidine kinase N-terminal domain-containing protein [K07645; EC 2.7.13.3]
  KSS93_20945: response regulator transcription factor [K07666]
  KSS93_21765: flagellin FliC [K02406]
  KSS93_21620: RNA polymerase sigma factor FliA [K02405]
  KSS93_21595: flagellar motor protein [K02556]
  motA (KSS93_04575): flagellar motor stator protein MotA [K02556]
  KSS93_20605: sensor histidine kinase KdpD [K07646; EC 2.7.13.3]
  KSS93_20600: response regulator [K07667]
  kdpA (KSS93_20620): potassium-transporting ATPase subunit KdpA [K01546]
  kdpB (KSS93_20615): potassium-transporting ATPase subunit KdpB [K01547; EC 7.2.2.6]
  kdpC (KSS93_20610): potassium-transporting ATPase subunit KdpC [K01548]
  kdpF (KSS93_20625): K(+)-transporting ATPase subunit F [K01545]
  KSS93_08795: sensor histidine kinase N-terminal domain-containing protein [K07649; EC 2.7.13.3]
  KSS93_08790: response regulator [K07774]
  KSS93_08770: tripartite tricarboxylate transporter permease [K07793]
  KSS93_08775: tripartite tricarboxylate transporter TctB family protein [K07794]
  KSS93_08780: tripartite tricarboxylate transporter substrate binding protein [K07795]
  KSS93_01635: COX15/CtaA family protein [K02259; EC 1.17.99.9]
  dnaA (KSS93_01970): chromosomal replication initiator protein DnaA [K02313]
  mprF (KSS93_23125): bifunctional lysylphosphatidylglycerol flippase/synthetase MprF [K14205; EC 2.3.2.3]
  KSS93_18940: OprD family porin [K18093; EC 3.4.21.-]
  KSS93_23090: OprD family porin [K18093; EC 3.4.21.-]
  KSS93_09690: sensor histidine kinase [K19609; EC 2.7.13.3]
  KSS93_06185: sensor histidine kinase [K19609; EC 2.7.13.3]
  KSS93_09685: response regulator transcription factor [K19610]
  KSS93_06190: response regulator transcription factor [K19610]
  KSS93_06180: TonB-dependent siderophore receptor [K19611]
  KSS93_02940: LytTR family DNA-binding domain-containing protein [K08083]
  KSS93_07790: UDP-glucose/GDP-mannose dehydrogenase family protein [K00066; EC 1.1.1.132]
  KSS93_09680: response regulator [K07678; EC 2.7.13.3]
  uvrY (KSS93_19735): UvrY/SirA/GacA family response regulator transcription factor [K07689]
  csrA (KSS93_13930): carbon storage regulator CsrA [K03563]
  csrA (KSS93_22025): carbon storage regulator CsrA [K03563]
  csrA (KSS93_10240): carbon storage regulator CsrA [K03563]
  KSS93_10220: transporter substrate-binding domain-containing protein [K07679; EC 2.7.13.3]
  KSS93_11685: transporter substrate-binding domain-containing protein [K07679; EC 2.7.13.3]
  KSS93_17100: transporter substrate-binding domain-containing protein [K07679; EC 2.7.13.3]
  KSS93_09130: response regulator transcription factor [K07690]
  KSS93_10215: response regulator transcription factor [K07690]
  KSS93_11690: response regulator transcription factor [K07690]
  KSS93_18040: beta-lactamase [K01467; EC 3.5.2.6]
  KSS93_26295: PAS domain-containing protein [K27076; EC 2.7.13.3]
  KSS93_26310: response regulator transcription factor [K27077]
  KSS93_12640: spore coat U domain-containing protein [K27078]
  KSS93_12625: spore coat U domain-containing protein [K27078]
  KSS93_12615: spore coat U domain-containing protein [K27078]
  KSS93_12620: spore coat U domain-containing protein [K27078]
  KSS93_12610: spore coat U domain-containing protein [K27078]
  KSS93_12630: molecular chaperone [K07346]
  KSS93_11005: fimbrial biogenesis outer membrane usher protein [K07347]
  KSS93_12635: fimbria/pilus outer membrane usher protein [K07347]
  KSS93_25145: fimbrial biogenesis outer membrane usher protein [K07347]
  KSS93_13240: Flp family type IVb pilin [K02651]
  KSS93_26355: Flp family type IVb pilin [K02651]
  cpaB (KSS93_13230): Flp pilus assembly protein CpaB [K02279]
  cpaB (KSS93_26350): Flp pilus assembly protein CpaB [K02279]
  KSS93_13225: type II and III secretion system protein family protein [K02280]
  KSS93_26345: type II and III secretion system protein family protein [K02280]
  KSS93_13215: hypothetical protein [K02282]
  KSS93_26340: pilus assembly protein [K02282]
  KSS93_13210: CpaF family protein [K02283; EC 7.4.2.8]
  KSS93_26335: CpaF family protein [K02283; EC 7.4.2.8]
  KSS93_13205: type II secretion system F family protein [K12510]
  KSS93_26330: type II secretion system F family protein [K12510]
  KSS93_13200: type II secretion system F family protein [K12511]
  KSS93_26325: type II secretion system F family protein [K12511]
  KSS93_26320: hypothetical protein [K27079]
  KSS93_26290: hypothetical protein [K27080]
  KSS93_23515: [protein-PII] uridylyltransferase [K00990; EC 2.7.7.59]
  glnL (KSS93_03855): nitrogen regulation protein NR(II) [K07708; EC 2.7.13.3]
  ntrC (KSS93_03850): nitrogen regulation protein NR(I) [K07712]
  KSS93_13375: glutamine synthetase family protein [K01915; EC 6.3.1.2]
  glnT (KSS93_14185): type III glutamate--ammonia ligase [K01915; EC 6.3.1.2]
  KSS93_16545: glutamine synthetase family protein [K01915; EC 6.3.1.2]
  KSS93_22465: glutamine synthetase family protein [K01915; EC 6.3.1.2]
  KSS93_00935: glutamine synthetase family protein [K01915; EC 6.3.1.2]
  KSS93_00940: glutamine synthetase family protein [K01915; EC 6.3.1.2]
  KSS93_02495: glutamine synthetase family protein [K01915; EC 6.3.1.2]
  glnA (KSS93_03865): type I glutamate--ammonia ligase [K01915; EC 6.3.1.2]
  KSS93_07045: sigma-54 dependent transcriptional regulator [K07713]
  KSS93_16315: TIGR00366 family protein [K02106]
  KSS93_13585: acetyl-CoA acetyltransferase [K00626; EC 2.3.1.9]
  KSS93_17025: acetyl-CoA C-acyltransferase family protein [K00626; EC 2.3.1.9]
  KSS93_20415: acetyl-CoA C-acyltransferase [K00626; EC 2.3.1.9]
  KSS93_26255: acetyl-CoA C-acetyltransferase [K00626; EC 2.3.1.9]
  KSS93_07455: acetyl-CoA C-acetyltransferase [K00626; EC 2.3.1.9]
  KSS93_08670: sensor histidine kinase [K10125; EC 2.7.13.3]
  KSS93_03435: sensor histidine kinase [K10125; EC 2.7.13.3]
  KSS93_08665: sigma-54 dependent transcriptional regulator [K10126]
  KSS93_03430: sigma-54 dependent transcriptional regulator [K10126]
  KSS93_09610: dicarboxylate/amino acid:cation symporter [K11103]
  KSS93_12190: C4-dicarboxylate transporter DctA [K11103]
  KSS93_13090: dicarboxylate/amino acid:cation symporter [K11103]
  KSS93_17745: cation:dicarboxylase symporter family transporter [K11103]
  KSS93_24480: RNA polymerase factor sigma-54 [K03092]
  KSS93_07350: pilin [K02650]
  KSS93_01520: PAS domain-containing protein [K11383; EC 2.7.13.3]
  algB (KSS93_01515): sigma-54-dependent response regulator transcription factor AlgB [K11384]
  KSS93_14160: protein-glutamate O-methyltransferase CheR [K00575; EC 2.1.1.80]
  cheR (KSS93_21900): protein-glutamate O-methyltransferase CheR [K00575; EC 2.1.1.80]
  KSS93_03355: protein-glutamate O-methyltransferase CheR [K00575; EC 2.1.1.80]
  KSS93_16660: PAS domain-containing protein [K13924; EC 2.1.1.80, 3.1.1.61]
  KSS93_08485: methyl-accepting chemotaxis protein [K03406]
  KSS93_09915: methyl-accepting chemotaxis protein [K03406]
  KSS93_10560: methyl-accepting chemotaxis protein [K03406]
  KSS93_11420: methyl-accepting chemotaxis protein [K03406]
  KSS93_11775: methyl-accepting chemotaxis protein [K03406]
  KSS93_12135: methyl-accepting chemotaxis protein [K03406]
  KSS93_12160: methyl-accepting chemotaxis protein [K03406]
  KSS93_16265: methyl-accepting chemotaxis protein [K03406]
  KSS93_17105: PAS domain-containing methyl-accepting chemotaxis protein [K03406]
  KSS93_17540: methyl-accepting chemotaxis protein [K03406]
  KSS93_18120: methyl-accepting chemotaxis protein [K03406]
  KSS93_18475: methyl-accepting chemotaxis protein [K03406]
  KSS93_20390: methyl-accepting chemotaxis protein [K03406]
  KSS93_20580: methyl-accepting chemotaxis protein [K03406]
  KSS93_20715: methyl-accepting chemotaxis protein [K03406]
  KSS93_22435: methyl-accepting chemotaxis protein [K03406]
  KSS93_22955: methyl-accepting chemotaxis protein [K03406]
  KSS93_25235: methyl-accepting chemotaxis protein [K03406]
  KSS93_25300: PAS domain S-box protein [K03406]
  KSS93_25410: methyl-accepting chemotaxis protein [K03406]
  KSS93_26015: methyl-accepting chemotaxis protein [K03406]
  KSS93_26250: methyl-accepting chemotaxis protein [K03406]
  KSS93_00115: methyl-accepting chemotaxis protein [K03406]
  KSS93_02695: methyl-accepting chemotaxis protein [K03406]
  KSS93_03365: MCP four helix bundle domain-containing protein [K03406]
  KSS93_03385: chemotaxis protein [K03406]
  KSS93_03905: methyl-accepting chemotaxis protein [K03406]
  KSS93_04010: methyl-accepting chemotaxis protein [K03406]
  KSS93_04015: methyl-accepting chemotaxis protein [K03406]
  KSS93_19985: methyl-accepting chemotaxis protein [K03406]
  KSS93_11735: methyl-accepting chemotaxis protein [K03776]
  KSS93_12200: PAS domain-containing protein [K03776]
  KSS93_22290: methyl-accepting chemotaxis protein [K03776]
  KSS93_25135: methyl-accepting chemotaxis protein [K03776]
  KSS93_21575: chemotaxis protein CheW [K03408]
  KSS93_21580: chemotaxis protein CheW [K03408]
  KSS93_03360: chemotaxis protein CheW [K03408]
  KSS93_21605: chemotaxis protein CheA [K03407; EC 2.7.13.3]
  KSS93_03370: chemotaxis protein CheA [K03407; EC 2.7.13.3]
  KSS93_21615: chemotaxis response regulator CheY [K03413]
  KSS93_03380: response regulator [K03413]
  KSS93_14165: chemotaxis protein CheB [K03412; EC 3.1.1.61, 3.5.1.44]
  KSS93_21600: chemotaxis response regulator protein-glutamate methylesterase [K03412; EC 3.1.1.61, 3.5.1.44]
  KSS93_03350: chemotaxis response regulator protein-glutamate methylesterase [K03412; EC 3.1.1.61, 3.5.1.44]
  KSS93_11835: chemotaxis protein CheV [K03415]
  KSS93_21905: chemotaxis protein CheV [K03415]
  KSS93_25120: chemotaxis protein [K03415]
  KSS93_04165: type IV pili methyl-accepting chemotaxis transducer N-terminal domain-containing protein [K02660]
  KSS93_04160: chemotaxis protein CheW [K02659]
  KSS93_04170: Hpt domain-containing protein [K06596]
  pilG (KSS93_04150): twitching motility response regulator PilG [K02657]
  pilH (KSS93_04155): twitching motility response regulator PilH [K02658]
  KSS93_04175: chemotaxis protein CheW [K06598]
  KSS93_23815: chemotaxis protein CheR [K13486]
  KSS93_23825: methyl-accepting chemotaxis protein [K13487]
  KSS93_23820: chemotaxis protein CheW [K13488]
  KSS93_23810: chemotaxis protein CheW [K13489]
  KSS93_23805: hybrid sensor histidine kinase/response regulator [K13490]
  KSS93_23800: chemotaxis response regulator protein-glutamate methylesterase [K13491; EC 3.1.1.61]
  KSS93_23795: PleD family two-component system response regulator [K11444; EC 2.7.7.65]
  KSS93_12605: GAF domain-containing protein [K11354; EC 2.7.13.3]
  fleQ (KSS93_21740): transcriptional regulator FleQ [K10941]
  KSS93_21735: PAS domain-containing protein [K10942; EC 2.7.13.3]
  KSS93_21730: sigma-54 dependent transcriptional regulator [K10943]
  KSS93_09010: sensor histidine kinase [K17060; EC 2.7.13.3]
  KSS93_09005: sigma-54 dependent transcriptional regulator [K17061]
  KSS93_09015: amino acid ABC transporter ATP-binding protein [K10004; EC 7.4.2.1]
  KSS93_09020: ABC transporter permease subunit [K10002]
  KSS93_09025: amino acid ABC transporter permease [K10003]
  KSS93_09030: glutamate/aspartate ABC transporter substrate-binding protein [K10001]
  KSS93_19540: asparaginase [K05597; EC 3.5.1.38]
  KSS93_08555: Crp/Fnr family transcriptional regulator [K10914]
  crp (KSS93_05530): cAMP-activated global transcriptional regulator CRP [K10914]
  glsB (KSS93_19775): glutaminase B [K01425; EC 3.5.1.2]
  KSS93_24630: sensor histidine kinase [K15011; EC 2.7.13.3]
  KSS93_24625: response regulator transcription factor [K15012]
  petA (KSS93_08005): ubiquinol-cytochrome c reductase iron-sulfur subunit [K00411; EC 7.1.1.8]
  KSS93_08010: cytochrome bc complex cytochrome b subunit [K00412]
  KSS93_08015: cytochrome c1 [K00413]
  ccoN (KSS93_21050): cytochrome-c oxidase, cbb3-type subunit I [K00404; EC 7.1.1.9]
  ccoN (KSS93_21090): cytochrome-c oxidase, cbb3-type subunit I [K00404; EC 7.1.1.9]
  ccoO (KSS93_21055): cytochrome-c oxidase, cbb3-type subunit II [K00405]
  ccoO (KSS93_21095): cytochrome-c oxidase, cbb3-type subunit II [K00405]
  KSS93_21060: cbb3-type cytochrome c oxidase subunit 3 [K00407]
  KSS93_21100: cbb3-type cytochrome c oxidase subunit 3 [K00407]
  ccoP (KSS93_21065): cytochrome-c oxidase, cbb3-type subunit III [K00406]
  ccoP (KSS93_21105): cytochrome-c oxidase, cbb3-type subunit III [K00406]
  KSS93_25945: cytochrome ubiquinol oxidase subunit I [K00425; EC 7.1.1.7]
  cydB (KSS93_25940): cytochrome d ubiquinol oxidase subunit II [K00426; EC 7.1.1.7]
  KSS93_22975: TolC family protein [K12340]
  KSS93_04485: TolC family outer membrane protein [K12340]
  KSS93_16400: polysaccharide biosynthesis/export family protein [K01991]
  KSS93_11090: low molecular weight phosphotyrosine protein phosphatase [K25307; EC 3.1.3.48]
  wecB (KSS93_10515): UDP-N-acetylglucosamine 2-epimerase (non-hydrolyzing) [K01791; EC 5.1.3.14]
  KSS93_22870: sigma-70 family RNA polymerase sigma factor [K23514]
  KSS93_05145: RNA polymerase sigma factor [K23514]
  KSS93_07590: sigma-70 family RNA polymerase sigma factor [K23514]
  KSS93_14915: sigma-70 family RNA polymerase sigma factor [K23514]
  KSS93_25650: sigma-70 family RNA polymerase sigma factor [K23514]
  KSS93_12885: sigma-70 family RNA polymerase sigma factor [K23514]
  KSS93_09485: FecR domain-containing protein [K07165]
  KSS93_12880: FecR domain-containing protein [K07165]
  KSS93_12920: FecR domain-containing protein [K07165]
  KSS93_13005: FecR family protein [K07165]
  KSS93_14240: DUF4880 domain-containing protein [K07165]
  KSS93_14920: FecR family protein [K07165]
  KSS93_18285: FecR domain-containing protein [K07165]
  KSS93_20635: FecR domain-containing protein [K07165]
  KSS93_22875: FecR domain-containing protein [K07165]
  KSS93_24760: FecR family protein [K07165]
  KSS93_25655: DUF4880 domain-containing protein [K07165]
  KSS93_25895: FecR domain-containing protein [K07165]
  KSS93_05140: FecR family protein [K07165]
  KSS93_07585: FecR family protein [K07165]
  KSS93_07615: FecR family protein [K07165]
  KSS93_10905: response regulator [K20973; EC 2.7.13.3]
  KSS93_20700: response regulator [K20974; EC 2.7.13.3]
  KSS93_21685: Hpt domain-containing protein [K20976]
  KSS93_21690: fused response regulator/phosphatase [K20977]
  KSS93_21695: STAS domain-containing protein [K20978]
  flgM (KSS93_21915): flagellar biosynthesis anti-sigma factor FlgM [K02398]
